The phototransduction cascade

Organism: Canis familiaris
Source: Reactome R-CFA-2514856; GO: G protein-coupled opsin signaling pathway (GO:0016056)

Inferred computationally, by protein orthology, from the curated human pathway; names of forms and residue numbers follow that pathway's proteins.

PMID: 22658984, 20192770, 20430952

Parent pathway: Visual phototransduction
Contains the pathways:
- Activation of the phototransduction cascade
- Inactivation, recovery and regulation of the phototransduction cascade

Genes (sub-pathways included) (19): A0A8I3PNY6, CAMKMT, CNGA1, CNGB1, GRK1, GRK4, GRK7, GUCA1A, GUCA1C, GUCY2D, GUCY2F, MRPS10, PDE6A, PDE6B, PDE6G, PPEF1, RCVRN, RHO, SAG